CTP biosynthesis via de novo pathway in Pelagerythrobacter aerophilus

Class: Pyrimidine metabolism. Proteins placed by automatic annotation (unreviewed entries).

Sub-pathway: UDP from UMP (UMPK route)
Step 1 of 1: UMP kinase (EC 2.7.4.22). Genes: pyrH (D2V04_07170, A0A418NKW3)
  UMP + ATP = UDP + ADP [RHEA:24400]

Sub-pathway: CTP from UDP
Step 2 of 2: CTP synthase (glutamine hydrolyzing) (EC 6.3.4.2). Genes: pyrG (D2V04_04845, A0A418NJH8)
  UTP + L-glutamine + ATP + H2O = CTP + L-glutamate + ADP + phosphate + 2 H(+) [RHEA:26426]
  L-glutamine + H2O = L-glutamate + NH4(+) [RHEA:15889]
  UTP + NH4(+) + ATP = CTP + ADP + phosphate + 2 H(+) [RHEA:16597]
